A KEGG organism pathway
Organism: Methylocystis rosea (Prokaryotes > Bacteria > Alphaproteobacteria > Methylocystis)
Genes are placed on KEGG's reference pathway by orthology. The organism may not use every step.

[Reactions]
* L-4-Hydroxyphenylglycine + L-Arginine + L-Serine => Nocardicin G. 5 ATP + 3 L-4-Hydroxyphenylglycine + L-Arginine + L-Serine + H2O <=> 5 AMP + 5 Diphosphate + Nocardicin G + L-4-Hydroxyphenylglycyl-L-arginine (R10880). Catalysed by MbtH protein: EHO51_17300.
* L-Aspartate => 4-Phospho-L-aspartate. ATP + L-Aspartate <=> ADP + 4-Phospho-L-aspartate (R00480, EC 2.7.2.4). Catalysed by aspartate kinase: EHO51_06170.
* Sulfate => Adenylyl sulfate. ATP + Sulfate <=> Diphosphate + Adenylyl sulfate (R00529, EC 2.7.7.4). Catalysed by bifunctional enzyme CysN/CysC: cysN (EHO51_16030); sulfate adenylyltransferase subunit 1: cysN (EHO51_09680); sulfate adenylyltransferase subunit 2: cysD (EHO51_03600), cysD (EHO51_09685), cysD (EHO51_15785), cysD (EHO51_16035), cysD (EHO51_19165).
* Pyruvate + L-Aspartate 4-semialdehyde => (2S,4S)-4-Hydroxy-2,3,4,5-tetrahydrodipicolinate. L-Aspartate 4-semialdehyde + Pyruvate <=> (2S,4S)-4-Hydroxy-2,3,4,5-tetrahydrodipicolinate + H2O (R10147, EC 4.3.3.7). Catalysed by 4-hydroxy-tetrahydrodipicolinate synthase: EHO51_11555.
* (2S,4S)-4-Hydroxy-2,3,4,5-tetrahydrodipicolinate => 2,3,4,5-Tetrahydrodipicolinate. 2,3,4,5-Tetrahydrodipicolinate + NAD+ + H2O <=> (2S,4S)-4-Hydroxy-2,3,4,5-tetrahydrodipicolinate + NADH + H+ (R04198, EC 1.17.1.8). Catalysed by 4-hydroxy-tetrahydrodipicolinate reductase: EHO51_06505.
* (2S,4S)-4-Hydroxy-2,3,4,5-tetrahydrodipicolinate => 2,3,4,5-Tetrahydrodipicolinate. 2,3,4,5-Tetrahydrodipicolinate + NADP+ + H2O <=> (2S,4S)-4-Hydroxy-2,3,4,5-tetrahydrodipicolinate + NADPH + H+ (R04199, EC 1.17.1.8). Catalysed by 4-hydroxy-tetrahydrodipicolinate reductase: EHO51_06505.

[Other genes on the map]
* EHO51_03925: aspartate-semialdehyde dehydrogenase [K00133; EC 1.2.1.11]

Name of this pathway: Monobactam biosynthesis - Methylocystis rosea
KEGG pathway mros00261
Class: Metabolism > Biosynthesis of other secondary metabolites
